Sec pathway in Ferrigenium kumadai An22

Genome GCF_018324385.1 (Betaproteobacteria); 8 of 9 orthologous groups present.

- SecA, Preprotein translocase subunit SecA (COG0653): FGKAn22_RS11110 (WP_212785699.1, 904 aa)
- SecB, Preprotein translocase subunit SecB (COG1952): FGKAn22_RS01685 (WP_212786256.1, 154 aa)
- SecE, Preprotein translocase subunit SecE (COG0690): FGKAn22_RS09620 (WP_212785433.1, 115 aa)
- SecG, Protein translocase subunit SecG (COG1314): FGKAn22_RS03755 (WP_212786647.1, 114 aa)
- SecY, Preprotein translocase subunit SecY (COG0201): FGKAn22_RS09455 (WP_212785401.1, 438 aa)
- Srp, Signal recognition particle GTPase Srp/Ffh (COG0541): FGKAn22_RS01550 (WP_212786239.1, 449 aa)
- FtsY, Signal recognition particle GTPase FtsY (COG0552): FGKAn22_RS02575 (WP_212786426.1, 319 aa)
- YidC, Membrane protein insertase Oxa1/YidC/SpoIIIJ (COG0706): FGKAn22_RS12460 (WP_212785956.1, 545 aa)
Not found in this genome: Oxa1 (COG1422)
